Organism: Agrobacterium bohemicum. Proteins placed by automatic annotation (unreviewed entries).

Sub-pathway: isopentenyl diphosphate from 1-deoxy-D-xylulose 5-phosphate
Step 1 of 6: 1-deoxy-D-xylulose-5-phosphate reductoisomerase (EC 1.1.1.267). Genes: dxr (ATO67_06150, A0A135P2H9)
  2-C-methyl-D-erythritol 4-phosphate + NADP(+) = 1-deoxy-D-xylulose 5-phosphate + NADPH + H(+) [RHEA:13717]
Step 3 of 6: 4-(cytidine 5'-diphospho)-2-C-methyl-D-erythritol kinase (EC 2.7.1.148). Genes: ispE (ATO67_10825, A0A135NZF8)
  4-CDP-2-C-methyl-D-erythritol + ATP = 4-CDP-2-C-methyl-D-erythritol 2-phosphate + ADP + H(+) [RHEA:18437]
Step 4 of 6: 2-C-methyl-D-erythritol 2,4-cyclodiphosphate synthase (EC 4.6.1.12); 2-C-methyl-D-erythritol 4-phosphate cytidylyltransferase (EC 2.7.7.60). Genes: ispDF (ATO67_01060, A0A135P5D1)
  4-CDP-2-C-methyl-D-erythritol 2-phosphate = 2-C-methyl-D-erythritol 2,4-cyclic diphosphate + CMP [RHEA:23864]
  2-C-methyl-D-erythritol 4-phosphate + CTP + H(+) = 4-CDP-2-C-methyl-D-erythritol + diphosphate [RHEA:13429]
Step 5 of 6: (E)-4-hydroxy-3-methylbut-2-enyl-diphosphate synthase (flavodoxin) (EC 1.17.7.3). Genes: ispG (ATO67_06600, A0A135P2R6)
  (2E)-4-hydroxy-3-methylbut-2-enyl diphosphate + oxidized [flavodoxin] + H2O + 2 H(+) = 2-C-methyl-D-erythritol 2,4-cyclic diphosphate + reduced [flavodoxin] [RHEA:43604]
Step 6 of 6: 4-hydroxy-3-methylbut-2-enyl diphosphate reductase (EC 1.17.7.4). Genes: ispH (ATO67_16215, A0A135P944)
  isopentenyl diphosphate + 2 oxidized [2Fe-2S]-[ferredoxin] + H2O = (2E)-4-hydroxy-3-methylbut-2-enyl diphosphate + 2 reduced [2Fe-2S]-[ferredoxin] + 2 H(+) [RHEA:24488]
  dimethylallyl diphosphate + 2 oxidized [2Fe-2S]-[ferredoxin] + H2O = (2E)-4-hydroxy-3-methylbut-2-enyl diphosphate + 2 reduced [2Fe-2S]-[ferredoxin] + 2 H(+) [RHEA:24825]

Pathway: isopentenyl diphosphate biosynthesis via DXP pathway (isoprenoid biosynthesis) in Agrobacterium bohemicum.
